One subsystem of EMBL GEMs Neomicrococcus aestuarii B18, a genome-scale metabolic model of Neomicrococcus aestuarii B18: 5 reactions and 4 genes.
The model file names no subsystems; reactions are grouped by the subsystem or pathway that their identifiers have in BiGG, VMH, KEGG or MetaCyc, so a group may be only a fragment of its pathway.

1. 4 hydroxyphenylacetate 3 monooxygenase FADH2, EC 1.14.14.9
   FADH2 + O2 + 4-Hydroxyphenylacetate → FAD + H2O + 3-4-Dihydroxyphenylacetate  (cytosol)
   Genes: WP_071894626.1

2. 3 4 dihydroxyphenylacetate 2 3 dioxygenase, EC 1.13.11.15
   O2 + 3-4-Dihydroxyphenylacetate → H+ + 2-Hydroxy-5-carboxymethylmuconate-Semialdehyde  (cytosol)

3. 4 carboxy 2 hydroxymuconate 6 semialdehyde dehydrogenase, EC 1.2.1.60
   H2O + NAD+ + 2-Hydroxy-5-carboxymethylmuconate-Semialdehyde → 2 H+ + NADH + 5-Carboxymethyl-2-hydroxymuconate  (cytosol)

4. 4 hydroxyphenylacetate 3 monooxygenase nadh, EC 1.14.14.9
   H+ + NADH + O2 + 4-Hydroxyphenylacetate → H2O + NAD+ + 3-4-Dihydroxyphenylacetate  (cytosol)
   Genes: WP_071894307.1 or WP_071894626.1 or WP_071895329.1

5. 5 carboxy 2 oxohept 3 enedioate decarboxylation
   H+ + 5-Carboxy-2-oxohept-3-enedioate → CO2 + 2-Hydroxyhepta-2-4-dienedioate  (cytosol)
   Genes: WP_071893386.1

Subsystem: 4 hydroxyphenylacetate catabolism